Organism: Diaphorobacter ruginosibacter. Proteins placed by automatic annotation (unreviewed entries).

Sub-pathway: D-glyceraldehyde 3-phosphate and glycerone phosphate from D-glucose
Step 2 of 4: glucose-6-phosphate isomerase (EC 5.3.1.9). Genes: pgi (H9K76_03620, A0A7G9RQU9)
  alpha-D-glucose 6-phosphate = beta-D-fructose 6-phosphate [RHEA:11816]
Step 3 of 4: 6-phosphofructokinase (EC 2.7.1.11). Genes: pfkA (H9K76_17395, A0A7G9RL36)
  beta-D-fructose 6-phosphate + ATP = beta-D-fructose 1,6-bisphosphate + ADP + H(+) [RHEA:16109]
Step 4 of 4: fructose-bisphosphate aldolase (EC 4.1.2.13). Genes: H9K76_21990 (A0A7G9RND7)
  beta-D-fructose 1,6-bisphosphate = D-glyceraldehyde 3-phosphate + dihydroxyacetone phosphate [RHEA:14729]

Sub-pathway: D-glyceraldehyde 3-phosphate from glycerone phosphate
Step 1 of 1: triose-phosphate isomerase (EC 5.3.1.1). Genes: tpiA (H9K76_05490, A0A7G9RRS3)
  D-glyceraldehyde 3-phosphate = dihydroxyacetone phosphate [RHEA:18585]

Sub-pathway: pyruvate from D-glyceraldehyde 3-phosphate
Step 2 of 5: phosphoglycerate kinase (EC 2.7.2.3). Genes: pgk (H9K76_21445, A0A7G9RN39)
  (2R)-3-phosphoglycerate + ATP = (2R)-3-phospho-glyceroyl phosphate + ADP [RHEA:14801]
Step 3 of 5: phosphoglycerate mutase (2,3-diphosphoglycerate-dependent) (EC 5.4.2.11); phosphoglycerate mutase (2,3-diphosphoglycerate-independent) (EC 5.4.2.12). Genes: gpmA (H9K76_18705, A0A7G9RLR7)
  (2R)-2-phosphoglycerate = (2R)-3-phosphoglycerate [RHEA:15901]
Step 4 of 5: phosphopyruvate hydratase (EC 4.2.1.11). Genes: eno (H9K76_05730, A0A7G9RRW8)
  (2R)-2-phosphoglycerate = phosphoenolpyruvate + H2O [RHEA:10164]
Step 5 of 5: pyruvate kinase (EC 2.7.1.40). Genes: pyk (H9K76_21980, A0A7G9RND5)
  pyruvate + ATP = phosphoenolpyruvate + ADP + H(+) [RHEA:18157]

Pathway: glycolysis (carbohydrate degradation) in Diaphorobacter ruginosibacter.
